Teichoic acid biosynthesis in Thermobrachium celere DSM 8682

Class: Cell wall biogenesis. Proteins placed by automatic annotation (unreviewed entries).

Member: N-acetylglucosaminyldiphosphoundecaprenol N-acetyl-beta-D-mannosaminyltransferase (EC 2.4.1.187). Genes: TCEL_01666 (R7RNI1)
  UDP-N-acetyl-alpha-D-mannosamine + N-acetyl-alpha-D-glucosaminyl-di-trans,octa-cis-undecaprenyl diphosphate = N-acetyl-beta-D-mannosaminyl-(1->4)-N-acetyl-alpha-D-glucosaminyl di-trans,octa-cis-undecaprenyl diphosphate + UDP + H(+) [RHEA:16053]
